Organism: Corynebacterium haematomassiliense. Proteins placed by automatic annotation (unreviewed entries).

Member: tRNA (guanine(46)-N(7))-methyltransferase (EC 2.1.1.33). Genes: trmB (H0193_07270, A0A7W2I3Z5)
  guanosine(46) in tRNA + S-adenosyl-L-methionine = N(7)-methylguanosine(46) in tRNA + S-adenosyl-L-homocysteine [RHEA:42708]

Pathway: N(7)-methylguanine-tRNA biosynthesis (trna modification) in Corynebacterium haematomassiliense.
